L-histidine biosynthesis in Clostridium sartagoforme AAU1

Class: Amino-acid biosynthesis. Proteins placed by automatic annotation (unreviewed entries).

Sub-pathway: L-histidine from 5-phospho-alpha-D-ribose 1-diphosphate
Step 1 of 9: ATP phosphoribosyltransferase (EC 2.4.2.17). Genes: hisG (A500_03826, R9CDY2)
  1-(5-phospho-beta-D-ribosyl)-ATP + diphosphate = 5-phospho-alpha-D-ribose 1-diphosphate + ATP [RHEA:18473]
Step 2 of 9: phosphoribosyl-ATP diphosphatase (EC 3.6.1.31). Genes: hisE (A500_03786, R9CK55)
  1-(5-phospho-beta-D-ribosyl)-ATP + H2O = 1-(5-phospho-beta-D-ribosyl)-5'-AMP + diphosphate + H(+) [RHEA:22828]
Step 3 of 9: phosphoribosyl-AMP cyclohydrolase (EC 3.5.4.19); phosphoribosyl-ATP diphosphatase (EC 3.6.1.31). Genes: hisI (A500_03791, R9CE33)
  1-(5-phospho-beta-D-ribosyl)-5'-AMP + H2O = 1-(5-phospho-beta-D-ribosyl)-5-[(5-phospho-beta-D-ribosylamino)methylideneamino]imidazole-4-carboxamide [RHEA:20049]
  1-(5-phospho-beta-D-ribosyl)-ATP + H2O = 1-(5-phospho-beta-D-ribosyl)-5'-AMP + diphosphate + H(+) [RHEA:22828]
Step 4 of 9: 1-(5-phosphoribosyl)-5-[(5-phosphoribosylamino)methylideneamino]imidazole-4-carboxamide isomerase (EC 5.3.1.16). Genes: hisA (A500_03801, R9CDX6)
  1-(5-phospho-beta-D-ribosyl)-5-[(5-phospho-beta-D-ribosylamino)methylideneamino]imidazole-4-carboxamide = 5-[(5-phospho-1-deoxy-D-ribulos-1-ylimino)methylamino]-1-(5-phospho-beta-D-ribosyl)imidazole-4-carboxamide [RHEA:15469]
Step 5 of 9: imidazole glycerol-phosphate synthase (EC 4.3.2.10). Genes: hisF (A500_03796, R9CE61)
  5-[(5-phospho-1-deoxy-D-ribulos-1-ylimino)methylamino]-1-(5-phospho-beta-D-ribosyl)imidazole-4-carboxamide + L-glutamine = D-erythro-1-(imidazol-4-yl)glycerol 3-phosphate + 5-amino-1-(5-phospho-beta-D-ribosyl)imidazole-4-carboxamide + L-glutamate + H(+) [RHEA:24793]
Step 5 of 9: imidazole glycerol-phosphate synthase (EC 4.3.2.10); glutaminase (EC 3.5.1.2). Genes: hisH (A500_03806, R9CEU7)
  5-[(5-phospho-1-deoxy-D-ribulos-1-ylimino)methylamino]-1-(5-phospho-beta-D-ribosyl)imidazole-4-carboxamide + L-glutamine = D-erythro-1-(imidazol-4-yl)glycerol 3-phosphate + 5-amino-1-(5-phospho-beta-D-ribosyl)imidazole-4-carboxamide + L-glutamate + H(+) [RHEA:24793]
  L-glutamine + H2O = L-glutamate + NH4(+) [RHEA:15889]
Step 6 of 9: imidazoleglycerol-phosphate dehydratase (EC 4.2.1.19). Genes: hisB (A500_03811, R9CK60)
  D-erythro-1-(imidazol-4-yl)glycerol 3-phosphate = 3-(imidazol-4-yl)-2-oxopropyl phosphate + H2O [RHEA:11040]
Step 7 of 9: histidinol-phosphate transaminase (EC 2.6.1.9). Genes: hisC (A500_10670, R9C7K7)
  L-histidinol phosphate + 2-oxoglutarate = 3-(imidazol-4-yl)-2-oxopropyl phosphate + L-glutamate [RHEA:23744]
Step 8 of 9: histidinol-phosphatase (EC 3.1.3.15). Genes: A500_16850 (R9BTX2), A500_09690 (R9CEM4), A500_03781 (R9CEU3)
  L-histidinol phosphate + H2O = L-histidinol + phosphate [RHEA:14465]
Step 9 of 9: histidinol dehydrogenase (EC 1.1.1.23). Genes: hisD (A500_03821, R9CE66)
  L-histidinol + 2 NAD(+) + H2O = L-histidine + 2 NADH + 3 H(+) [RHEA:20641]

Not placed at a step:
Other members. Genes: hisZ (A500_03831, R9CEV2)
